MapMan bin: Protein biosynthesis > organelle machinery > mitochondrial ribosome biogenesis > large ribosomal subunit proteome > component bL36m
Species: Glycine max
Database: MapMan bin assignment (MapMan store resource 533)
Identifier: 17.6.1.2.30
Parent bin: Protein biosynthesis > organelle machinery > mitochondrial ribosome biogenesis > large ribosomal subunit proteome

Genes assigned to this bin (2):
- LOC100306418 (ribosomal protein L36)
- LOC100306633 (uncharacterized LOC100306633)
